MapMan bin: RNA processing > pre-mRNA splicing > spliceosome-associated non-snRNP MOS4-associated complex (MAC) > associated components > component ISY1/MAC8
Species: Oryza sativa Kitaake
Database: MapMan bin assignment (PLAZA 5.0)
Identifier: 16.2.5.2.4
Parent bin: RNA processing > pre-mRNA splicing > spliceosome-associated non-snRNP MOS4-associated complex (MAC) > associated components

Genes assigned to this bin (1):
- OsKitaake02g236700
